Organism: Dictyoglomus thermophilum H-6-12 ATCC 35947, genome GCF_000020965.1 (Other_Bacteria); 3 of 4 orthologous groups of one pathway present.

- ProB, Glutamate 5-kinase (COG0263; EC 2.7.2.11): DICTH_RS03230 (WP_012548246.1, 371 aa)
  L-glutamate + ATP = L-glutamyl 5-phosphate + ADP
- ProA, Gamma-glutamyl phosphate reductase (COG0014; EC 1.2.1.41): DICTH_RS05710 (WP_012547831.1, 415 aa)
  L-glutamate 5-semialdehyde + phosphate + NADP(+) = L-glutamyl 5-phosphate + NADPH + H(+)
- ProC, Pyrroline-5-carboxylate reductase (COG0345; EC 1.5.1.2): DICTH_RS00930 (WP_012547585.1, 273 aa), DICTH_RS05715 (WP_012547798.1, 272 aa), DICTH_RS08750 (WP_269087848.1, 62 aa), DICTH_RS08755 (WP_041723341.1, 100 aa), DICTH_RS08760 (WP_049751894.1, 88 aa)
  (1) L-proline + NAD(+) = (S)-1-pyrroline-5-carboxylate + NADH + 2 H(+). (2) L-proline + NADP(+) = (S)-1-pyrroline-5-carboxylate + NADPH + 2 H(+)
Not found in this genome: OCDMu (COG2423)

Pathway or system: Proline biosynthesis.
